# Phytohormone action > gibberellin > modification and degradation > gibberellin 2-oxidase (Ga2-Ox)

Organism: Chenopodium quinoa
Source: MapMan bin assignment (MapMan store resource 546)

Genes assigned to this bin (3):
- aur62002752-ra
- aur62011753-ra
- aur62024597-ra

Identifier: 11.6.3.4
Parent bin: Phytohormone action > gibberellin > modification and degradation
